Carbohydrate-active enzymes of one genome, by CAZy family (JGI protein ids).
Glycoside Hydrolases (GH) in 316 proteins; GlycosylTransferases (GT) in 104 proteins; Polysaccharide Lyases (PL) in 10 proteins; Carbohydrate Esterases (CE) in 36 proteins; Auxiliary Activitys (AA) in 123 proteins; Carbohydrate-Binding Modules (CBM) in 71 proteins

GH1
  522636
  488480
GH2
  586360
  495323
  578506
  464062
  556787
  548818
  608573
  439301
GH3
  507201
  533588
  445642
  546358
  439388
  550445
  509842
  510944
  228784
  600794
  541881
  151963
  496478
  486749
  542774
  509335
  22557
GH5
  516977
  536272
  544393
  511017
  443235
  508584
  497550
  591986
  569413
  593554
  542796
  533032
  458838
  45292
  583169
  498578
  516028
GH6
  553303
  599284
GH7
  543986
  534016
  578531
  465686
  539049
  231157
GH10
  590516
  556221
  600345
  509307
GH11
  435971
  499918
  575719
  488656
  449403
  397614
  590430
GH12
  602055
  551844
  564677
GH13
  117764
  132472
  176337
  455430
  430925
  141076
  577470
  464443
GH13+GH133
  482594
GH13+GT5
  568667
GH15
  512099
GH15+CBM20
  513844
  513257
GH16
  423420
  555300
  429127
  586278
  513603
  441597
  451218
  515923
  588071
  496571
  32089
  507210
  77749
  113552
  543039
  195916
  183077
  535046
  609386
  533108
GH17
  589673
  256289
  77872
  412280
  605196
  426064
  306297
GH18
  527810
  472674
  429096
  49426
  562761
  503221
  509734
  511567
  8073
GH18+CBM18
  505128
GH20
  513662
  509994
  511770
  494373
GH24
  593993
GH25
  497350
GH27
  548339
  608096
  605807
  423562
GH27+CBM13
  535465
GH27+CBMnc
  487993
GH28
  130449
  579451
  585388
  578095
  596197
  598491
  602440
  553718
  609689
  546853
  459837
  581574
  572939
GH29
  545284
  499957
GH30
  447029
  480184
GH31
  586637
  597543
  496485
  537964
  442074
  513169
  551144
  431393
  495352
  508218
GH32
  460378
  472948
  496281
GH33
  496520
GH35
  582284
  600194
  86653
GH36
  480515
  582562
GH37
  554136
  30990
GH38
  495593
GH39
  589454
GH43
  591013
  431805
  605660
  451843
  497749
  557465
  286354
  470521
GH43+CBM35
  469692
  482241
GH43+CBM6
  585323
GH43+CBM91
  506544
  577634
  606204
  512858
  431099
GH45
  530624
  521924
GH45+CBM1+CBM1+CBM1
  542306
GH47
  517674
  459624
  437206
  582459
  560410
  515356
  516874
  487507
  508405
  575791
  429267
  498243
GH51
  545837
  219481
  499519
GH53
  501620
GH54+CBM42
  565207
GH55
  560957
  543826
  511642
GH62
  515061
GH63
  581407
  488360
  606599
GH64
  446470
GH67
  501804
GH71
  489009
  489329
GH72
  497148
  549611
  439297
  485499
  570021
  540330
GH72+CBM43
  509720
  512543
  444538
  525135
GH75
  547354
GH76
  561509
  553369
  397639
  539808
  503517
  571164
  233268
GH78
  493556
  486761
  581734
GH79
  548484
  575623
  592263
GH81
  576688
  574920
GH85
  492658
GH88
  602197
GH89
  535724
GH92
  437161
  168147
  481247
  576977
  514856
  435673
GH93
  605364
  608203
  450735
  510306
  585150
GH94
  513888
GH95
  588750
GH105
  604294
  571544
GH114
  365375
  589900
  571424
  158461
GH114+CBM1
  560118
GH115
  28389
  548968
  594735
GH125
  510563
  552332
  451602
GH128
  448146
  515043
  440465
  582016
  190099
GH131
  504576
GH132
  234439
GH135
  509093
  448517
  87500
  583270
GH141
  540209
GH146
  546133
GH152+GH2
  424493
GH154
  486370
  552452
GH162
  146120
GHnc
  581250
  497785
  580217
  402455
  454987
  418270
  565445
  454717
  582060
  556312
  516982
  497243
GHnc+CBM50
  513525
GT1
  90967
  483918
  126825
  514284
  508664
  496579
  579447
GT2
  301000
  343178
  488777
  533606
  598932
  536398
  340915
  538347
  514087
  537540
  578837
  343055
  508907
GT3
  108793
GT4
  498432
  171639
  270230
  165065
  580966
GT8
  417370
  516117
  417115
  513660
  584120
  577302
  472515
  508250
  413004
GT15
  508171
  512129
  609768
GT20
  435046
  516242
  197671
GT21
  450839
GT22
  484095
  514748
  474315
  511164
GT24
  515481
GT31
  174629
GT32
  271182
  65215
  571154
  463041
GT33
  508730
GT34
  427193
  505494
  579820
  516594
GT35
  579198
GT39
  422691
  462314
  531829
GT41
  536178
GT48
  62231
GT50
  454105
GT57
  63511
  463970
GT58
  83354
GT59
  455046
GT62
  456034
  509242
  163243
GT66
  580885
GT69
  474474
  512226
  544332
  601067
GT71
  483926
  435436
GT76
  572780
GT90
  466374
  546680
  573562
  477529
GTnc
  478782
  34083
  284957
  546334
  431676
  438134
  464611
  609883
  442515
  433142
  467664
  516569
  502407
  511199
  539688
  453054
  400255
  486221
  462874
  65375
PL1
  603753
  585797
  596215
PL3
  483635
PL4
  532507
  53680
  481688
PL20
  600930
PL26
  584987
PL42
  509694
CE1
  529077
  445773
  444477
  603294
CE3
  9133
  592359
CE4
  588505
  424018
  581649
  515126
CE5
  410001
  537593
  531173
  607337
  582598
  594002
CE8
  544726
  501840
CE9
  509841
  507459
CE12
  221565
  496648
CE15
  498735
  513132
CE16
  495218
  513545
CEnc
  601146
  610126
  454710
  403825
  452990
  518159
AA1
  546317
  166262
  490127
  557503
  453785
  582432
  451268
  299397
  277551
  564353
  426515
  499311
  501328
AA2
  511569
  506374
  435887
  499467
  474787
  520556
  408618
  574746
AA3
  541311
  559892
  592324
  551496
  500397
  588138
  507252
  469899
  443239
  594185
  561191
  514890
  427641
  581732
  433990
  586228
  516044
  548740
  413805
  602158
  554181
  590524
  575744
  544569
  362192
  511084
  598622
  513174
  503478
  511307
  556335
AA4
  510024
  572434
  564747
AA5
  537058
  509568
AA6
  432714
AA7
  88811
  514639
  512771
AA8
  563945
  504003
  594491
  576193
AA8+AA12
  457737
  159853
AA8+AA3+CBM1
  512353
AA9
  500000
  492921
  568437
  600752
  494008
  544921
  393495
  563457
  566087
  576287
  568567
  485358
  515573
  436699
  530832
  575666
  580177
  505624
  487059
  609684
  503466
  608208
  402485
  452593
  571531
  582929
  128851
  480857
  570118
  502107
  507838
  580916
AA9+CBM1
  500250
  439984
  16803
AA11
  479594
  507784
  604363
  592761
  428963
  397396
AA12
  456310
  496353
  577849
AA14
  441233
AA16
  496625
  478743
  509118
AAnc
  512936
CBM1
  592747
  423710
CBM1+GH10
  419926
CBM18
  515047
CBM18+AA1
  483935
CBM18+CBM18+CBM18
  248296
  449134
  461011
  583822
CBM18+CBM18+CBM18+AA5
  435614
CBM18+CBM18+CBM18+GH18
  506867
CBM18+CBM18+GH18
  8051
  566814
  468282
  430966
  555494
  304974
CBM18+CE4+CBM18
  193830
CBM18+CE4+CBM18+CBM18
  509850
CBM18+GH16
  430525
CBM18+GH18
  440606
CBM21
  598252
CBM32+AA5
  546144
CBM48
  118225
CBM48+GH13
  535103
CBM50
  512441
  481131
CBM50+CBM18+GH18
  546352
CBM50+CBM50
  496499
  439015
  452874
CBM50+CBM50+CBM18+GH18
  500895
  492871
CBM50+CBM50+CBM50
  473926
  394902
  579087
CBM50+CBM50+CBM50+CBM50
  577579
CBM50+CBM50+CBM50+CBM50+CBM50
  395349
CBM63
  14702
CBM87+CE18
  590727
  554633
CBMnc
  468333
  581074

Together, these records describe Polyplosphaeria fusca CBS 125425 v1 (Polfu1).